Pathway: Amino sugar and nucleotide sugar metabolism - Plasmodium cynomolgi
KEGG pathway pcy00520
Organism: Plasmodium cynomolgi (Eukaryotes > Protists > Alveolates > Apicomplexans)
Derived from the reference map by orthology, which does not show that the pathway is active here.
Class: Metabolism > Glycan biosynthesis and metabolism

UDP-Glc biosynthesis, Glc => UDP-Glc (module M00549, complete in this genome):
Step 1: alpha-D-Glucose => alpha-D-Glucose 6-phosphate. ATP + alpha-D-Glucose <=> ADP + alpha-D-Glucose 6-phosphate (R01786, EC 2.7.1.1). Catalysed by hexokinase: PCYB_113380.
Step 2: alpha-D-Glucose 6-phosphate <=> D-Glucose 1-phosphate. D-Glucose 1-phosphate <=> alpha-D-Glucose 6-phosphate (R00959, EC 5.4.2.2). Catalysed by phosphoglucomutase: PCYB_082230.
Step 3: D-Glucose 1-phosphate <=> UDP-glucose. UTP + D-Glucose 1-phosphate <=> Diphosphate + UDP-glucose (R00289, EC 2.7.7.64). Catalysed by UDP-sugar pyrophosphorylase: PCYB_102430.

GDP-Man biosynthesis, Man => GDP-Man (module M01015, complete in this genome):
Step 1: D-Mannose => D-Mannose 6-phosphate. ATP + D-Mannose <=> ADP + D-Mannose 6-phosphate (R01326, EC 2.7.1.1). Catalysed by hexokinase: PCYB_113380.
Step 2: D-Mannose 6-phosphate <=> D-Mannose 1-phosphate (R01818, EC 5.4.2.8). Catalysed by phosphomannomutase: PCYB_061170.
Step 3: D-Mannose 1-phosphate <=> GDP-mannose. GTP + D-Mannose 1-phosphate <=> Diphosphate + GDP-mannose (R00885, EC 2.7.7.13). Catalysed by mannose-1-phosphate guanylyltransferase: PCYB_133630.

UDP-GlcNAc biosynthesis, eukaryotes, Fru-6P => UDP-GlcNAc (module M00892, partly present):
Step 1: D-Fructose 6-phosphate => D-Glucosamine 6-phosphate. L-Glutamine + D-Fructose 6-phosphate <=> L-Glutamate + D-Glucosamine 6-phosphate (R00768, EC 2.6.1.16). Catalysed by glutamine---fructose-6-phosphate transaminase (isomerizing): PCYB_061940.
Step 2: D-Glucosamine 6-phosphate => N-Acetyl-D-glucosamine 6-phosphate. Reaction R02058. No gene is listed for this step.
Step 3: N-Acetyl-D-glucosamine 6-phosphate <=> N-Acetyl-alpha-D-glucosamine 1-phosphate (R08193, EC 5.4.2.3). Catalysed by phosphoacetylglucosamine mutase: PCYB_093610.
Step 4: N-Acetyl-alpha-D-glucosamine 1-phosphate => UDP-N-acetyl-alpha-D-glucosamine. UTP + N-Acetyl-alpha-D-glucosamine 1-phosphate <=> Diphosphate + UDP-N-acetyl-alpha-D-glucosamine (R00416, EC 2.7.7.23). Catalysed by UDP-N-acetylglucosamine/UDP-N-acetylgalactosamine diphosphorylase: PCYB_122010.

Further reactions:
  N-Acetyl-alpha-D-galactosamine 1-phosphate <=> UDP-N-acetyl-D-galactosamine. UTP + N-Acetyl-alpha-D-galactosamine 1-phosphate <=> Diphosphate + UDP-N-acetyl-D-galactosamine (R10183, EC 2.7.7.83). Catalysed by UDP-N-acetylglucosamine/UDP-N-acetylgalactosamine diphosphorylase: PCYB_122010.
  beta-L-Arabinose 1-phosphate <=> UDP-L-arabinose. UTP + beta-L-Arabinose 1-phosphate <=> Diphosphate + UDP-L-arabinose (R03077, EC 2.7.7.64). Catalysed by UDP-sugar pyrophosphorylase: PCYB_102430.
  D-Glucuronate 1-phosphate <=> UDP-glucuronate. UTP + D-Glucuronate 1-phosphate <=> Diphosphate + UDP-glucuronate (R01381, EC 2.7.7.64). Catalysed by UDP-sugar pyrophosphorylase: PCYB_102430.
  D-Glucosamine => D-Glucosamine 6-phosphate. ATP + D-Glucosamine <=> ADP + D-Glucosamine 6-phosphate (R01961, EC 2.7.1.1). Catalysed by hexokinase: PCYB_113380.
  alpha-D-Glucose 6-phosphate <=> beta-D-Fructose 6-phosphate (R02740, EC 5.3.1.9). Catalysed by glucose-6-phosphate isomerase: PCYB_132290.
  alpha-D-Glucose 6-phosphate <=> D-Fructose 6-phosphate (R13199, EC 5.3.1.9). Catalysed by glucose-6-phosphate isomerase: PCYB_132290.
  alpha-D-Galactose 1-phosphate <=> UDP-alpha-D-galactose. UTP + alpha-D-Galactose 1-phosphate <=> Diphosphate + UDP-alpha-D-galactose (R00502, EC 2.7.7.64). Catalysed by UDP-sugar pyrophosphorylase: PCYB_102430.
  D-Fructose => D-Fructose 6-phosphate. ATP + D-Fructose <=> ADP + D-Fructose 6-phosphate (R00760, EC 2.7.1.1). Catalysed by hexokinase: PCYB_113380.
  alpha-D-Xylose 1-phosphate <=> UDP-D-xylose. UTP + alpha-D-Xylose 1-phosphate <=> Diphosphate + UDP-D-xylose (R01471, EC 2.7.7.64). Catalysed by UDP-sugar pyrophosphorylase: PCYB_102430.

Modules complete in this genome:
  UDP-Glc biosynthesis, Glc => UDP-Glc (M00549)
  GDP-Man biosynthesis, Man => GDP-Man (M01015)
